Ubiquinone and other terpenoid-quinone biosynthesis - Nordella sp. HKS 07
KEGG pathway noh00130
Organism: Nordella sp. HKS 07 (Prokaryotes > Bacteria > Alphaproteobacteria > Nordella)
Projected from a reference pathway through KEGG orthologs, so not all of it need apply to this organism.
Class: Metabolism > Metabolism of cofactors and vitamins

Reactions:
- 4-Hydroxybenzoate + all-trans-Polyprenyl diphosphate => 4-Hydroxy-3-polyprenylbenzoate. all-trans-Polyprenyl diphosphate + 4-Hydroxybenzoate <=> 4-Hydroxy-3-polyprenylbenzoate + Diphosphate (R05000, EC 2.5.1.39). Catalysed by 4-hydroxybenzoate polyprenyltransferase: G5V57_16360.
- 2-Methoxy-6-all-trans-polyprenyl-1,4-benzoquinol => 5-Methoxy-2-methyl-3-(all-trans-polyprenyl)benzene-1,4-diol. S-Adenosyl-L-methionine + 2-Methoxy-6-all-trans-polyprenyl-1,4-benzoquinol <=> S-Adenosyl-L-homocysteine + 5-Methoxy-2-methyl-3-(all-trans-polyprenyl)benzene-1,4-diol (R09737, EC 2.1.1.201). Catalysed by demethylmenaquinone methyltransferase / 2-methoxy-6-polyprenyl-1,4-benzoquinol methylase: ubiE (G5V57_13900).
- Demethylmenaquinol => Menaquinol. Demethylmenaquinol + S-Adenosyl-L-methionine <=> Menaquinol + S-Adenosyl-L-homocysteine (R09736, EC 2.1.1.163). Catalysed by demethylmenaquinone methyltransferase / 2-methoxy-6-polyprenyl-1,4-benzoquinol methylase: ubiE.
- 2-Polyprenyl-6-hydroxyphenol => 2-Polyprenyl-6-methoxyphenol. 2-Polyprenyl-6-hydroxyphenol + S-Adenosyl-L-methionine <=> 2-Polyprenyl-6-methoxyphenol + S-Adenosyl-L-homocysteine (R08769, EC 2.1.1.222). Catalysed by 2-polyprenyl-6-hydroxyphenyl methylase / 3-demethylubiquinone-9 3-methyltransferase: ubiG (G5V57_04855), ubiG (G5V57_24755).
- 3-Demethylubiquinol => Ubiquinol. S-Adenosyl-L-methionine + 3-Demethylubiquinol <=> S-Adenosyl-L-homocysteine + Ubiquinol (R12657, EC 2.1.1.64). Catalysed by 2-polyprenyl-6-hydroxyphenyl methylase / 3-demethylubiquinone-9 3-methyltransferase: ubiG.
- 6-Amino-6-deoxyfutalosine => Futalosine. 6-Amino-6-deoxyfutalosine + H2O <=> Futalosine + Ammonia (R10695, EC 3.5.4.40). Catalysed by aminodeoxyfutalosine deaminase: G5V57_32095.
- Phylloquinone => Phylloquinol. Phylloquinone + NADH + H+ <=> Phylloquinol + NAD+ (R03816, EC 1.6.5.2). Catalysed by NAD(P)H dehydrogenase (quinone): wrbA (G5V57_05620); NAD(P)H dehydrogenase (quinone): G5V57_06560.
- Menaquinone => Menaquinol. Menaquinone + H+ + NADH <=> Menaquinol + NAD+ (R02964, EC 1.6.5.2). Catalysed by NAD(P)H dehydrogenase (quinone): wrbA; NAD(P)H dehydrogenase (quinone): G5V57_06560.
- 3-(4-Hydroxyphenyl)pyruvate => Homogentisate. 3-(4-Hydroxyphenyl)pyruvate + Oxygen <=> Homogentisate + CO2 (R02521, EC 1.13.11.27). Catalysed by 4-hydroxyphenylpyruvate dioxygenase: hppD (G5V57_12975).
- 2-Polyprenyl-6-methoxy-1,4-benzoquinone + S-Adenosyl-L-methionine <=> 2-Polyprenyl-3-methyl-6-methoxy-1,4-benzoquinone + S-Adenosyl-L-homocysteine (R08774). Catalysed by demethylmenaquinone methyltransferase / 2-methoxy-6-polyprenyl-1,4-benzoquinol methylase: ubiE.
